Gut microbiome atlas model msp_0148c: Exchange and demand reactions
Organism: Veillonella infantium (metagenomic species pangenome msp_0148c)
133 reactions.

Boundary reactions, boundary, both ways: Cl-; Cu2+; Mg; Ca2+; H2O; H2; Fe2+; fe3; L-Alanine; L-Arginine; L-Asparagine; L-Aspartate; L-Cysteine; L-Glutamate; L-Glutamine; L-Histidine; L-Isoleucine; L-Leucine; L-Lysine; L-Methionine; L-Phenylalanine; L-Threonine; L-Tryptophan; L-Tyrosine; L-Valine; Glycine; L-Proline; Mn2+; Co2+; Folate; H+; Zn2+; L-Serine.
Boundary reactions, boundary, closed by default: Sulfate; Nitrite; O2; H2S; BIOT; Cytidine; Cytosine; D-Alanine; Deoxyguanosine; Deoxyinosine; Deoxyuridine; GLUM; Glycerol; GSH; Guanine; Homocysteine; L-Inositol; Ornithine; PPi; XAN; 5'-Deoxyadenosine; Calomide; Cbl; Citrate; Cys-Gly; Dulcose; Glycolaldehyde; Methanol; N-Acetyl-D-glucosamine; PM; Putrescine; Sorbitol; Spermidine; Thiamin; Oxidized glutathione; Adenine; Nicotinamide; 4-Hydroxybenzoate; D-Glutamate; N-Acetyl-D-mannosamine; Siroheme; Pimelate; Menaquinone 7; 2-Demethylmenaquinone 8; Menaquinone 8; Ubiquinone-8; ABEE; Neu5Ac; Nicotinamide ribonucleotide; 1,2-Diacyl-sn-glycerol dioctadecanoyl; Oxalate; L-Fucose; Amylose; Melitose; H2O2; Sulfite.
Boundary reactions, boundary, leaves the system: NH3; Biomass; Butyrate; D-Lactate; Ethanol; Formate; L-Lactate; Propionate; CO2; Acetate; Succinate; (S,S)-2,3-Butanediol; Acetaldehyde; Acetoacetate; Formaldehyde; Fumarate; indol; Isovaleric acid.
Boundary reactions, boundary, enters the system: Phosphate; D-Glucose; Adenosine; AMP; Deoxyadenosine; Deoxycytidine; D-Ribose; Heme; HYXN; Inosine; LACT; Maltose; Niacin; Pyridoxal; Riboflavin; Sucrose; Thymidine; Thyminose; Uracil; Uridine; Nitrate; PAN; D-Fructose; D-Mannose; beta D-Galactose; Melibiose.